# Predicted complex ECI2-ZNF451
Organism: Homo sapiens
Complex Portal accession: CPX-20655

Components:
1. ECI2 (Enoyl-CoA delta isomerase 2, UniProt O75521)
2. ZNF451 (E3 SUMO-protein ligase ZNF451, UniProt Q9Y4E5)

hu.MAP: huMAP3_14093.1
Evidence: machine learning method evidence used in automatic assertion (ECO:0008004)